Pathway: Bacterial chemotaxis - Roseovarius sp. AK1035
KEGG pathway rok02030
Organism: Roseovarius sp. AK1035 (Prokaryotes > Bacteria > Alphaproteobacteria > Roseovarius)
Derived from the reference map by orthology, which does not show that the pathway is active here.
Class: Cellular Processes > Cell motility

[Interactions and regulation (reference wiring, genes placed by orthology)]
* RAK1035_2086 [cheA]/RAK1035_2092 [cheA]/RAK1035_3366 [cheA] activates RAK1035_3367 [cheY] and RAK1035_2088 [cheB]/RAK1035_2091 [cheB]/RAK1035_3361 [cheB] by phosphorylation.
* RAK1035_2088 [cheB]/RAK1035_2091 [cheB]/RAK1035_3361 [cheB] activates and inhibits RAK1035_2090 [mcp] group (RAK1035_2090 [mcp], RAK1035_2756 [mcp], RAK1035_3364 [mcp], RAK1035_3369 [mcp]) by demethylation.
* RAK1035_2090 [mcp] group activates the complex of RAK1035_2089 [cheW]/RAK1035_3363 [cheW]/RAK1035_3365 [cheW] + RAK1035_2086 [cheA]/RAK1035_2092 [cheA]/RAK1035_3366 [cheA].
* RAK1035_3367 [cheY] acts indirectly on the complex of RAK1035_0245 [fliN]/RAK1035_1465 [fliN] + RAK1035_0244 [fliM]/RAK1035_2585 [fliM] + RAK1035_0573 [fliG]/RAK1035_2081 [fliG].
* The complex of RAK1035_0245 [fliN]/RAK1035_1465 [fliN] + RAK1035_0244 [fliM]/RAK1035_2585 [fliM] + RAK1035_0573 [fliG]/RAK1035_2081 [fliG] acts indirectly on the complex of RAK1035_1471 [motA]/RAK1035_2109 [motA] + RAK1035_1455 [motB]/RAK1035_2110 [motB].
* RAK1035_2087 [cheR]/RAK1035_3362 [cheR] activates and inhibits RAK1035_2090 [mcp] group by methylation.
* RAK1035_0245 [fliN]/RAK1035_1465 [fliN] inhibits RAK1035_3367 [cheY] by dephosphorylation.
* Dipeptide activates RAK1035_0753 [dppA].

[Genes]
* RAK1035_2090: Methyl-accepting chemotaxis protein I (serine chemoreceptor protein) [K03406]
* RAK1035_2756: Methyl-accepting chemotaxis protein [K03406]
* RAK1035_3364: Methyl-accepting chemotaxis protein I (serine chemoreceptor protein) [K03406]
* RAK1035_3369: Methyl-accepting chemotaxis protein [K03406]
* RAK1035_0753: Dipeptide-binding ABC transporter, periplasmic substrate-binding component [K12368]
* RAK1035_2086: Signal transduction histidine kinase CheA [K03407; EC 2.7.13.3]
* RAK1035_2092: Signal transduction histidine kinase CheA [K03407; EC 2.7.13.3]
* RAK1035_3366: Signal transduction histidine kinase CheA [K03407; EC 2.7.13.3]
* RAK1035_2089: Positive regulator of CheA protein activity (CheW) [K03408]
* RAK1035_3363: Putative CheW protein [K03408]
* RAK1035_3365: Positive regulator of CheA protein activity (CheW) [K03408]
* RAK1035_3367: Chemotaxis regulator - transmits chemoreceptor signals to flagelllar motor components CheY [K03413]
* RAK1035_2088: Chemotaxis response regulator protein-glutamate methylesterase CheB [K03412; EC 3.1.1.61, 3.5.1.44]
* RAK1035_2091: Chemotaxis response regulator protein-glutamate methylesterase CheB [K03412; EC 3.1.1.61, 3.5.1.44]
* RAK1035_3361: Chemotaxis response regulator protein-glutamate methylesterase CheB [K03412; EC 3.1.1.61, 3.5.1.44]
* RAK1035_2087: Chemotaxis protein methyltransferase CheR [K00575; EC 2.1.1.80]
* RAK1035_3362: Chemotaxis protein methyltransferase CheR [K00575; EC 2.1.1.80]
* RAK1035_0573: Flagellar motor switch protein FliG [K02410]
* RAK1035_2081: Flagellar motor switch protein FliG [K02410]
* RAK1035_0244: Flagellar motor switch protein FliM [K02416]
* RAK1035_2585: Flagellar motor switch protein [K02416]
* RAK1035_0245: Flagellar motor switch protein FliN [K02417]
* RAK1035_1465: Flagellar motor switch protein FliN [K02417]
* RAK1035_1471: Flagellar motor rotation protein MotA [K02556]
* RAK1035_2109: Flagellar motor rotation protein MotA [K02556]
* RAK1035_1455: Flagellar motor rotation protein MotB [K02557]
* RAK1035_2110: Flagellar motor rotation protein MotB [K02557]
